LPS core biosynthesis in Komagataeibacter saccharivorans

Class: Bacterial outer membrane biogenesis. Proteins placed by automatic annotation (unreviewed entries).

Member: lipid IVA 3-deoxy-D-manno-octulosonic acid transferase (EC 2.4.99.12). Genes: waaA (CD178_02327, A0A347WDY4)
  lipid IVA (E. coli) + CMP-3-deoxy-beta-D-manno-octulosonate = alpha-Kdo-(2->6)-lipid IVA (E. coli) + CMP + H(+) [RHEA:28066]
